Organism: Triticum turgidum
Source: MapMan bin assignment (PLAZA 5.0)

Genes assigned to this bin (4):
TRITD2Av1G206770, TRITD2Av1G206780, TRITD2Bv1G170400, TRITD2Bv1G170410

MapMan bin: Protein modification > targeting peptide maturation > mitochondrion > preprotein processing peptidase (ATP23)
Identifier: 18.11.2.5
Parent bin: Protein modification > targeting peptide maturation > mitochondrion
